Pathway: One carbon pool by folate - Halothiobacillus neapolitanus
KEGG pathway hna00670
Organism: Halothiobacillus neapolitanus (Prokaryotes > Bacteria > other Gammaproteobacteria > Halothiobacillus)
Derived from the reference map by orthology, which does not show that the pathway is active here.
Class: Metabolism > Metabolism of cofactors and vitamins

## C1-unit interconversion, prokaryotes (module M00140, partly present)
1) Tetrahydrofolate <=> 5,10-Methylenetetrahydrofolate. 5,10-Methylenetetrahydrofolate + Glycine + H2O <=> Tetrahydrofolate + L-Serine (R00945, EC 2.1.2.1). Catalysed by glycine hydroxymethyltransferase: Hneap_1871.
2) 5,10-Methylenetetrahydrofolate <=> 5,10-Methenyltetrahydrofolate. 5,10-Methylenetetrahydrofolate + NADP+ <=> 5,10-Methenyltetrahydrofolate + NADPH (R01220, EC 1.5.1.5). Catalysed by methylenetetrahydrofolate dehydrogenase (NADP+) / methenyltetrahydrofolate cyclohydrolase: Hneap_0646.
3) 5,10-Methenyltetrahydrofolate <=> 10-Formyltetrahydrofolate. 5,10-Methenyltetrahydrofolate + H2O <=> 10-Formyltetrahydrofolate + H+ (R01655, EC 3.5.4.9). Catalysed by methylenetetrahydrofolate dehydrogenase (NADP+) / methenyltetrahydrofolate cyclohydrolase: Hneap_0646.
4) 10-Formyltetrahydrofolate <=> Tetrahydrofolate. Reaction R00943. No gene is listed for this step.

## Further reactions
  5-Methyltetrahydrofolate <=> Tetrahydrofolate. 5-Methyltetrahydrofolate + L-Homocysteine <=> Tetrahydrofolate + L-Methionine (R00946, EC 2.1.1.13). Catalysed by 5-methyltetrahydrofolate--homocysteine methyltransferase: Hneap_0657.
  5,10-Methylenetetrahydrofolate <=> Dihydrofolate. dUMP + 5,10-Methylenetetrahydrofolate <=> Dihydrofolate + dTMP (R02101, EC 2.1.1.45). Catalysed by thymidylate synthase: Hneap_0901.
  Dihydrofolate <=> Tetrahydrofolate. Tetrahydrofolate + NAD+ <=> Dihydrofolate + NADH + H+ (R00936, EC 1.5.1.3). Catalysed by dihydrofolate reductase: Hneap_0899; dihydromonapterin reductase / dihydrofolate reductase: Hneap_2118; dihydrofolate reductase (trimethoprim resistance protein): Hneap_1653.
  Dihydrofolate <=> Tetrahydrofolate. Tetrahydrofolate + NADP+ <=> Dihydrofolate + NADPH + H+ (R00939, EC 1.5.1.3). Catalysed by dihydrofolate reductase: Hneap_0899; dihydromonapterin reductase / dihydrofolate reductase: Hneap_2118; dihydrofolate reductase (trimethoprim resistance protein): Hneap_1653.
  5,10-Methylenetetrahydrofolate => 5-Methyltetrahydrofolate. 5-Methyltetrahydrofolate + NAD+ <=> 5,10-Methylenetetrahydrofolate + NADH + H+ (R07168, EC 1.5.1.54). Catalysed by methylenetetrahydrofolate reductase (NADH): Hneap_0415.
  Folinic acid => 5,10-Methenyltetrahydrofolate. ATP + Folinic acid + H+ <=> ADP + Orthophosphate + 5,10-Methenyltetrahydrofolate (R02301, EC 6.3.3.2). Catalysed by 5-formyltetrahydrofolate cyclo-ligase: Hneap_0698.
  5,10-Methenyltetrahydrofolate => Tetrahydrofolate. 5'-Phosphoribosylglycinamide + 5,10-Methenyltetrahydrofolate + H2O <=> 5'-Phosphoribosyl-N-formylglycinamide + Tetrahydrofolate (R04326, EC 2.1.2.2). Catalysed by phosphoribosylglycinamide formyltransferase 1: Hneap_1284.
  10-Formyltetrahydrofolate => Tetrahydrofolate. L-Methionyl-tRNA + 10-Formyltetrahydrofolate <=> Tetrahydrofolate + N-Formylmethionyl-tRNA (R03940, EC 2.1.2.9). Catalysed by methionyl-tRNA formyltransferase: Hneap_2084.
  10-Formyltetrahydrofolate <=> Tetrahydrofolate. 10-Formyltetrahydrofolate + 5'-Phosphoribosylglycinamide <=> Tetrahydrofolate + 5'-Phosphoribosyl-N-formylglycinamide (R04325, EC 2.1.2.2). Catalysed by phosphoribosylglycinamide formyltransferase 1: Hneap_1284.
  10-Formyltetrahydrofolate <=> Tetrahydrofolate. 10-Formyltetrahydrofolate + 1-(5'-Phosphoribosyl)-5-amino-4-imidazolecarboxamide <=> Tetrahydrofolate + 1-(5'-Phosphoribosyl)-5-formamido-4-imidazolecarboxamide (R04560, EC 2.1.2.3). Catalysed by phosphoribosylaminoimidazolecarboxamide formyltransferase / IMP cyclohydrolase: Hneap_0052.
  Folate => Tetrahydrofolate. Tetrahydrofolate + 2 NAD+ <=> Folate + 2 NADH + 2 H+ (R00937, EC 1.5.1.3). Catalysed by dihydrofolate reductase: Hneap_0899; dihydrofolate reductase (trimethoprim resistance protein): Hneap_1653.
  Folate => Tetrahydrofolate. Tetrahydrofolate + 2 NADP+ <=> Folate + 2 NADPH + 2 H+ (R00940, EC 1.5.1.3). Catalysed by dihydrofolate reductase: Hneap_0899; dihydrofolate reductase (trimethoprim resistance protein): Hneap_1653.
  Folate <=> Dihydrofolate. Dihydrofolate + NAD+ <=> Folate + NADH + H+ (R02235, EC 1.5.1.3). Catalysed by dihydrofolate reductase: Hneap_0899; dihydrofolate reductase (trimethoprim resistance protein): Hneap_1653.
  Folate <=> Dihydrofolate. Dihydrofolate + NADP+ <=> Folate + NADPH + H+ (R02236, EC 1.5.1.3). Catalysed by dihydrofolate reductase: Hneap_0899; dihydrofolate reductase (trimethoprim resistance protein): Hneap_1653.

## Modules complete in this genome
  Tetrahydrofolate biosynthesis, GTP => THF (M00126)
